Pathway: Chlorocyclohexane and chlorobenzene degradation - Aurantimicrobium sp. MWH-Uga1
KEGG pathway auw00361
Organism: Aurantimicrobium sp. MWH-Uga1 (Prokaryotes > Bacteria > Actinomycetota > Aurantimicrobium)
The steps and any description are KEGG's general ones. This genome's genes are matched to them by orthology.
Class: Metabolism > Xenobiotics biodegradation and metabolism

Reactions:
* 2,5-Dichloro-carboxymethylenebut-2-en-4-olide => 2,5-Dichloro-4-oxohex-2-enedioate. 2,5-Dichloro-carboxymethylenebut-2-en-4-olide + H2O <=> 2,5-Dichloro-4-oxohex-2-enedioate (R06835, EC 3.1.1.45). Catalysed by carboxymethylenebutenolidase: clcD (AURUGA1_00092).
* cis-2-Chloro-4-carboxymethylenebut-2-en-1,4-olide => 2-Chloromaleylacetate. cis-2-Chloro-4-carboxymethylenebut-2-en-1,4-olide + H2O <=> 2-Chloromaleylacetate (R05511, EC 3.1.1.45). Catalysed by carboxymethylenebutenolidase: clcD.
* trans-4-Carboxymethylenebut-2-en-4-olide => 2-Maleylacetate. trans-4-Carboxymethylenebut-2-en-4-olide + H2O <=> 2-Maleylacetate (R06838, EC 3.1.1.45). Catalysed by carboxymethylenebutenolidase: clcD.
* cis-4-Carboxymethylenebut-2-en-4-olide => 2-Maleylacetate. cis-4-Carboxymethylenebut-2-en-4-olide + H2O <=> 2-Maleylacetate (R03893, EC 3.1.1.45). Catalysed by carboxymethylenebutenolidase: clcD.
* Protoanemonin => cis-Acetylacrylate. Protoanemonin + H2O <=> cis-Acetylacrylate (R05510, EC 3.1.1.45). Catalysed by carboxymethylenebutenolidase: clcD.
* 2,3,5-Trichlorodienelactone => 2,3,5-Trichloromaleylacetate. 2,3,5-Trichlorodienelactone + H2O <=> 2,3,5-Trichloromaleylacetate (R09136, EC 3.1.1.45). Catalysed by carboxymethylenebutenolidase: clcD.
